Organism: Cucumis sativus L.
Source: MapMan bin assignment (PLAZA 5.0)

Subgroup 1 (3):
CsaV3_4G033150, CsaV3_5G028880, CsaV3_7G005670

Regulatory kinase (1):
CsaV3_3G012120

MapMan bin: Photosynthesis > CAM/C4 photosynthesis > phosphoenolpyruvate (PEP) carboxylase activity
Identifier: 1.4.1
Parent bin: Photosynthesis > CAM/C4 photosynthesis
Child terms with annotated genes: Photosynthesis > CAM/C4 photosynthesis > phosphoenolpyruvate (PEP) carboxylase activity > PEP carboxylase (3); Photosynthesis > CAM/C4 photosynthesis > phosphoenolpyruvate (PEP) carboxylase activity > PEP carboxylase regulatory kinase (PPCK) (1)
